# Ribosome - Tatumella sp. TA1
KEGG pathway tatu03010
Organism: Tatumella sp. TA1 (Prokaryotes > Bacteria > Enterobacteria > Tatumella)
The steps and any description are KEGG's general ones. This genome's genes are matched to them by orthology.
Only part of this genome's gene assignments is listed here.
Class: Genetic Information Processing > Translation

Genes:
- rplK (EFZ10_00510): large subunit ribosomal protein L11 [K02867]
- rplQ (EFZ10_00820): large subunit ribosomal protein L17 [K02879]
- rplU (EFZ10_01390): large subunit ribosomal protein L21 [K02888]
- rplV (EFZ10_00715): large subunit ribosomal protein L22 [K02890]
- EFZ10_00700: 50S ribosomal protein L23 [K02892]
- EFZ10_09310: 50S ribosomal protein L25 [K02897]
- EFZ10_00690: 50S ribosomal protein L3 [K02906]
- EFZ10_00780: 50S ribosomal protein L30 [K02907]
- rpmG (EFZ10_16210): large subunit ribosomal protein L33 [K02913]
- EFZ10_07935: 50S ribosomal protein L35 [K02916]
- EFZ10_00795: 50S ribosomal protein L36 [K02919]
- EFZ10_00750: 50S ribosomal protein L5 [K02931]
- EFZ10_00765: 50S ribosomal protein L6 [K02933]
- rpsQ (EFZ10_00735): small subunit ribosomal protein S17 [K02961]
- rpsR (EFZ10_02355): small subunit ribosomal protein S18 [K02963]
- EFZ10_00710: 30S ribosomal protein S19 [K02965]
- rpsB (EFZ10_11610): small subunit ribosomal protein S2 [K02967]
- EFZ10_13365: 30S ribosomal protein S21 [K02970]
- rpsE (EFZ10_00775): small subunit ribosomal protein S5 [K02988]
